L-serine biosynthesis in Mystacornis crossleyi

Class: Amino-acid biosynthesis. Proteins placed by automatic annotation (unreviewed entries).

Sub-pathway: L-serine from 3-phospho-D-glycerate
Step 1 of 3: phosphoglycerate dehydrogenase (EC 1.1.1.95). Genes: Phgdh_1 (MYSCRO_R02778, A0A7L2SW15)
  (2R)-3-phosphoglycerate + NAD(+) = 3-phosphooxypyruvate + NADH + H(+) [RHEA:12641]
Step 2 of 3: phosphoserine transaminase (EC 2.6.1.52). Genes: Psat1 (MYSCRO_R05750, A0A7L2SIX4)
  O-phospho-L-serine + 2-oxoglutarate = 3-phosphooxypyruvate + L-glutamate [RHEA:14329]
